# Mycolic acid biosynthesis - Candidatus Andeanibacterium colombiense
KEGG pathway acob00074
Organism: Candidatus Andeanibacterium colombiense (Prokaryotes > Bacteria > Alphaproteobacteria > Andeanibacterium)
Derived from the reference map by orthology, which does not show that the pathway is active here.
Class: Metabolism > Lipid metabolism

[Reactions]
- Malonyl-CoA + Acyl-carrier protein => Malonyl-[acyl-carrier protein]. Malonyl-CoA + Acyl-carrier protein <=> CoA + Malonyl-[acyl-carrier protein] (R01626, EC 2.3.1.39). Catalysed by [acyl-carrier-protein] S-malonyltransferase: fabD (P0Y56_02970).
- Apo-[acyl-carrier protein] => Acyl-carrier protein. CoA + Apo-[acyl-carrier protein] <=> Adenosine 3',5'-bisphosphate + Acyl-carrier protein (R01625, EC 2.7.8.7). Catalysed by holo-[acyl-carrier protein] synthase: acpS (P0Y56_04530), acpS (P0Y56_09375).

[Other genes on the map]
- P0Y56_00395: acyl carrier protein [K02078]
- P0Y56_11240: acyl carrier protein [K02078]
